Protein modification > phosphorylation > protein serine/threonine phosphatase superfamily > PPM/PP2C Mn/Mg-dependent phosphatase families > clade G phosphatase (DBP)
Ceratophyllum demersum, MapMan bin assignment (PLAZA 5.0)

Identifier: 18.4.25.2.7
Parent bin: Protein modification > phosphorylation > protein serine/threonine phosphatase superfamily > PPM/PP2C Mn/Mg-dependent phosphatase families

Genes assigned to this bin (9):
- CDE02G1354
- CDE02G3656
- CDE04G1274
- CDE04G2007
- CDE04G3626
- CDE06G1103
- CDE06G1996
- CDE07G1809
- CDE09G0517
